A KEGG organism pathway
Organism: Pseudomonas siliginis (Prokaryotes > Bacteria > other Gammaproteobacteria > Pseudomonas)
Genes are placed on KEGG's reference pathway by orthology. The organism may not use every step.
Only part of this genome's gene assignments is listed here.

## Genes
* cysE (NF676_22020): serine O-acetyltransferase [K00640; EC 2.3.1.30]
* pgaC (NF676_01370): poly-beta-1,6-N-acetyl-D-glucosamine synthase [K11936; EC 2.4.1.-]
* pgaD (NF676_01375): biofilm PGA synthesis protein PgaD [K11937]
* alg8 (NF676_05340): mannuronan synthase [K19290; EC 2.4.1.33]
* NF676_05335: alginate biosynthesis protein Alg44 [K19291; EC 2.4.1.33]

Name of this pathway: Exopolysaccharide biosynthesis - Pseudomonas siliginis
KEGG pathway psii00543
Class: Metabolism > Glycan biosynthesis and metabolism
